# Lipid metabolism > fatty acid biosynthesis > fatty acid desaturation

Organism: Lactuca sativa
Source: MapMan bin assignment (PLAZA 5.0)

Lipid metabolism > fatty acid biosynthesis > fatty acid desaturation > electron supply (11):
- Lsat_1_v5_gn_1_17000
- Lsat_1_v5_gn_2_135121
- Lsat_1_v5_gn_3_140500
- Lsat_1_v5_gn_4_177141
- Lsat_1_v5_gn_5_154461
- Lsat_1_v5_gn_6_60441
- Lsat_1_v5_gn_8_45940
- Lsat_1_v5_gn_8_4661
- Lsat_1_v5_gn_8_89940
- Lsat_1_v5_gn_9_50301
- Lsat_1_v5_gn_9_50321

Lipid metabolism > fatty acid biosynthesis > fatty acid desaturation > delta-9 stearoyl-ACP desaturase (2):
Lsat_1_v5_gn_9_77840, Lsat_1_v5_gn_1_74601

Lipid metabolism > fatty acid biosynthesis > fatty acid desaturation > delta-12/delta-15 fatty acid desaturase (FAD2/3/6-8) (33):
Lsat_1_v5_gn_5_163380, Lsat_1_v5_gn_9_76660, Lsat_1_v5_gn_3_133981, Lsat_1_v5_gn_8_152040, Lsat_1_v5_gn_3_134181, Lsat_1_v5_gn_9_76840, Lsat_1_v5_gn_3_134300, Lsat_1_v5_gn_3_133881, Lsat_1_v5_gn_8_70840, Lsat_1_v5_gn_8_150861, Lsat_1_v5_gn_8_152060, Lsat_1_v5_gn_2_101240, Lsat_1_v5_gn_9_75921, Lsat_1_v5_gn_8_11680, Lsat_1_v5_gn_5_171481, Lsat_1_v5_gn_8_74461, Lsat_1_v5_gn_9_35380, Lsat_1_v5_gn_9_76760, Lsat_1_v5_gn_9_76700, Lsat_1_v5_gn_6_109980, Lsat_1_v5_gn_3_133940, Lsat_1_v5_gn_6_110360, Lsat_1_v5_gn_8_75280, Lsat_1_v5_gn_8_74161, Lsat_1_v5_gn_6_49181,
Lsat_1_v5_gn_9_75881, Lsat_1_v5_gn_2_124580, Lsat_1_v5_gn_8_74260, Lsat_1_v5_gn_3_114881, Lsat_1_v5_gn_0_40001, Lsat_1_v5_gn_3_133761, Lsat_1_v5_gn_9_76780, Lsat_1_v5_gn_5_91701

Lipid metabolism > fatty acid biosynthesis > fatty acid desaturation > trans-delta-3-hexadecenoic acid phosphatidylglycerol desaturase (FAD4) (3):
- Lsat_1_v5_gn_5_5140
- Lsat_1_v5_gn_5_6120
- Lsat_1_v5_gn_5_6180

Lipid metabolism > fatty acid biosynthesis > fatty acid desaturation > delta-7/delta-9 fatty acid desaturase (FAD5/ADS) (18):
Lsat_1_v5_gn_1_119360 Lsat_1_v5_gn_1_123741 Lsat_1_v5_gn_1_33240 Lsat_1_v5_gn_1_33441 Lsat_1_v5_gn_1_34420 Lsat_1_v5_gn_1_34480 Lsat_1_v5_gn_2_26681 Lsat_1_v5_gn_2_58980 Lsat_1_v5_gn_2_59100 Lsat_1_v5_gn_4_90280 Lsat_1_v5_gn_5_131560 Lsat_1_v5_gn_5_131580 Lsat_1_v5_gn_5_131700 Lsat_1_v5_gn_5_37140 Lsat_1_v5_gn_5_37240 Lsat_1_v5_gn_5_37300 Lsat_1_v5_gn_5_37340 Lsat_1_v5_gn_5_37681

Identifier: 5.1.7
Parent bin: Lipid metabolism > fatty acid biosynthesis
Child terms with annotated genes: Lipid metabolism > fatty acid biosynthesis > fatty acid desaturation > electron supply (11); Lipid metabolism > fatty acid biosynthesis > fatty acid desaturation > delta-9 stearoyl-ACP desaturase (2); Lipid metabolism > fatty acid biosynthesis > fatty acid desaturation > delta-12/delta-15 fatty acid desaturase (FAD2/3/6-8) (33); Lipid metabolism > fatty acid biosynthesis > fatty acid desaturation > trans-delta-3-hexadecenoic acid phosphatidylglycerol desaturase (FAD4) (3); Lipid metabolism > fatty acid biosynthesis > fatty acid desaturation > delta-7/delta-9 fatty acid desaturase (FAD5/ADS) (18)
